EMBL GEMs Thermotalea metallivorans B2 1: Lysine biosynthesis
Organism: Thermotalea metallivorans B2 1
3 reactions and 2 genes.
The model file names no subsystems; reactions are grouped by the subsystem or pathway that their identifiers have in BiGG, VMH, KEGG or MetaCyc, so a group may be only a fragment of its pathway.

1. L-2,3,4,5-tetrahydrodipicolinate N2-acetyltransferase (THPAT), EC 2.3.1.89
   Acetyl-CoA + H2O + 2,3,4,5-Tetrahydrodipicolinate -> CoA + N-Acetyl-L-2-amino-6-oxopimelate  (cytosol)
   Genes: WP_068556439.1

2. E N-acetyl-L,L-diaminopimelate aminotransferase (ADAPAT), EC 2.6.1.-
   L-Glutamate + N-Acetyl-L-2-amino-6-oxopimelate <-> 2-Oxoglutarate + N6-Acetyl-LL-2,6-diaminoheptanedioate  (cytosol)
   Genes: WP_068556423.1

3. N-acetyl-L,L-diaminopimelate deacetylase (DAPDA), EC 3.5.1.47
   H2O + N6-Acetyl-LL-2,6-diaminoheptanedioate <-> LL-2,6-Diaminoheptanedioate + Acetate  (cytosol)